EMBL GEMs Alteribacillus bidgolensis P4B CCM 7963 CECT 7998 DSM 25260 IBRC M 10614 KCTC 13821: Sulfur metabolism
Organism: Alteribacillus bidgolensis P4B CCM 7963 CECT 7998 DSM 25260 IBRC M 10614 KCTC 13821
5 reactions and 2 genes.
The model file names no subsystems; reactions are grouped by the subsystem or pathway that their identifiers have in BiGG, VMH, KEGG or MetaCyc, so a group may be only a fragment of its pathway.

1. Adenosine 5'-phosphosulfate reductase;, EC 1.8.4.10
   Adenosine 5'-phosphosulfate + Reduced thioredoxin => AMP + 2 H+ + Sulfite + Oxidized thioredoxin  (cytosol)
   Genes: WP_091586108.1

2. Thiosulfate Reductase, EC 2.8.1.3
   2 Reduced glutathione + Thiosulfate <=> Oxidized glutathione + Hydrogen sulfide + Sulfite  (cytosol)

3. FMNH2 dependent monooxygenase
   Reduced FMN + O2 + Taurine => Aminoacetaldehyde + FMN + H+ + H2O + Sulfite  (cytosol)

4. Aminoacetaldehyde oxidation
   Aminoacetaldehyde + H2O + NAD+ => Glycine + 2 H+ + NADH  (cytosol)
   Genes: WP_091585673.1

5. Sulfite reductase (menaquinol) periplasmic
   3 Menaquinol 8 [cytosol] + 2 H+ [periplasm] + Sulfite [periplasm] => 3 Menaquinone 8 [cytosol] + 3 H2O [periplasm] + Hydrogen sulfide [periplasm]

Genes: WP_091585673.1, WP_091586108.1